A KEGG organism pathway
Organism: Cellulomonas fimi (Prokaryotes > Bacteria > Actinomycetota > Cellulomonas)
Derived from the reference map by orthology, which does not show that the pathway is active here.

Interactions and regulation (reference wiring, genes placed by orthology)
- Key: -> activation, -| inhibition, => induced expression, =| repressed expression, --- binding, -+- dissociation, ..> indirect effect, -/- lost interaction, ... state change.
- Orthophosphate is linked to Celf_0589 [senX3] (relation type not given)
- Celf_0589 [senX3] -> Celf_0590 [regX3] (phosphorylation)
- Celf_0590 [regX3] => Celf_2549 [ALP]; Celf_0591 [pstS]; Celf_0589 [senX3]
- Celf_0792 [phoB1] => Celf_2549 [ALP]
- CO is linked to Celf_2433 [devS] (relation type not given)
- Celf_2433 [devS] -> Celf_2434 [devR] (phosphorylation)
- Nitric oxide is linked to Celf_2433 [devS] (relation type not given)
- Celf_2472 [mtrB] -> Celf_2473 [mtrA] (phosphorylation)
- Celf_2473 [mtrA] => Celf_0001 [dnaA]
- Celf_1497 [glnD] -> Celf_1496 [glnB]
- the complex of Celf_0704 [cheA] + Celf_0234 [mcp] group (Celf_0234 [mcp], Celf_0706 [mcp], Celf_0782 [mcp], Celf_1047 [mcp], Celf_1182 [mcp], Celf_1183 [mcp], Celf_1782 [mcp], Celf_2992 [mcp], Celf_3589 [mcp]) + Celf_0705 [cheW] -> Celf_0710 [cheY]/Celf_0712 [cheY]; Celf_0708 [cheB] (phosphorylation)
- Celf_0708 [cheB] -| Celf_0234 [mcp] group (demethylation)
- Celf_0709 [cheR] -> Celf_0234 [mcp] group (methylation)
- Celf_1889 [vanSAc] -> Celf_1890 [vanRAc] (phosphorylation)
- Celf_1890 [vanRAc] => Celf_0507 [vanX]; Celf_1891 [vanY]

Genes
- Celf_0792: two component transcriptional regulator, winged helix family [K07658]
- Celf_2549: Alkaline phosphatase [K01077; EC 3.1.3.1]
- Celf_0589: histidine kinase [K07768; EC 2.7.13.3]
- Celf_0590: two component transcriptional regulator, winged helix family [K07776]
- Celf_0591: phosphate ABC transporter, periplasmic phosphate-binding protein [K02040]
- Celf_0664: flagellin domain protein [K02406]
- Celf_0663: RNA polymerase, sigma 28 subunit, FliA/WhiG subfamily [K02405]
- Celf_1512: RNA polymerase, sigma 28 subunit, FliA/WhiG subfamily [K02405]
- Celf_0684: MotA/TolQ/ExbB proton channel [K02556]
- Celf_1689: cytochrome oxidase assembly [K02259; EC 1.17.99.9]
- Celf_0929: peptidase S1 and S6 chymotrypsin/Hap [K08372; EC 3.4.21.-]
- Celf_2880: peptidase S1 and S6 chymotrypsin/Hap [K08372; EC 3.4.21.-]
- Celf_2472: integral membrane sensor signal transduction histidine kinase [K07654; EC 2.7.13.3]
- Celf_2473: two component transcriptional regulator, winged helix family [K07670]
- Celf_0001: chromosomal replication initiator protein DnaA [K02313]
- Celf_1889: integral membrane sensor signal transduction histidine kinase [K18351; EC 2.7.13.3]
- Celf_1890: two component transcriptional regulator, winged helix family [K18352]
- Celf_0507: peptidase M15D vanX D-ala-D-ala dipeptidase [K08641; EC 3.4.13.22]
- Celf_1891: peptidase M15B and M15C DD-carboxypeptidase VanY/endolysin [K07260; EC 3.4.17.14]
- Celf_2555: HpcH/HpaI aldolase [K01644; EC 4.1.3.34]
- Celf_0835: malic protein NAD-binding protein [K00027; EC 1.1.1.38]
- Celf_1334: nitrate reductase, alpha subunit [K00370; EC 1.7.5.1, 1.7.99.-]
- Celf_3102: nitrate reductase, alpha subunit [K00370; EC 1.7.5.1, 1.7.99.-]
- Celf_1333: nitrate reductase, beta subunit [K00371; EC 1.7.5.1, 1.7.99.-]
- Celf_3101: nitrate reductase, beta subunit [K00371; EC 1.7.5.1, 1.7.99.-]
- Celf_1331: respiratory nitrate reductase, gamma subunit [K00374; EC 1.7.5.1, 1.7.99.-]
- Celf_3099: Nitrate reductase gamma subunit [K00374; EC 1.7.5.1, 1.7.99.-]
- Celf_1332: nitrate reductase molybdenum cofactor assembly chaperone [K00373]
- Celf_3100: nitrate reductase molybdenum cofactor assembly chaperone [K00373]
- Celf_0703: carbon storage regulator, CsrA [K03563]
- Celf_2433: GAF sensor signal transduction histidine kinase [K07682; EC 2.7.13.3]
- Celf_2434: two component transcriptional regulator, LuxR family [K07695]
- Celf_2620: hypothetical protein [K02651]
- Celf_0839: type II secretion system protein E [K02283; EC 7.4.2.8]
- Celf_2623: type II secretion system protein E [K02283; EC 7.4.2.8]
- Celf_0840: Type II secretion system F domain protein [K12510]
- Celf_2622: Type II secretion system F domain protein [K12510]
- Celf_0841: Type II secretion system F domain protein [K12511]
- Celf_2621: Type II secretion system F domain protein [K12511]
- Celf_1497: metal dependent phosphohydrolase [K00990; EC 2.7.7.59]
- Celf_1496: nitrogen regulatory protein P-II [K04751]
- Celf_2223: glutamine synthetase, type I [K01915; EC 6.3.1.2]
- Celf_2238: glutamine synthetase, type I [K01915; EC 6.3.1.2]
- Celf_2566: acetyl-CoA acetyltransferase [K00626; EC 2.3.1.9]
- Celf_2629: acetyl-CoA acetyltransferase [K00626; EC 2.3.1.9]
- Celf_3001: acetyl-CoA acetyltransferase [K00626; EC 2.3.1.9]
- Celf_3194: acetyl-CoA acetyltransferase [K00626; EC 2.3.1.9]
- Celf_2004: secretory protein [K02650]
- Celf_0709: MCP methyltransferase, CheR-type [K00575; EC 2.1.1.80]
- Celf_0234: methyl-accepting chemotaxis sensory transducer [K03406]
- Celf_0706: methyl-accepting chemotaxis sensory transducer [K03406]
- Celf_0782: methyl-accepting chemotaxis sensory transducer [K03406]
- Celf_1047: methyl-accepting chemotaxis sensory transducer [K03406]
- Celf_1182: methyl-accepting chemotaxis sensory transducer [K03406]
- Celf_1183: methyl-accepting chemotaxis sensory transducer [K03406]
- Celf_1782: methyl-accepting chemotaxis sensory transducer [K03406]
- Celf_2992: methyl-accepting chemotaxis sensory transducer [K03406]
- Celf_3589: methyl-accepting chemotaxis sensory transducer with Cache sensor [K03406]
- Celf_0705: CheW protein [K03408]
- Celf_0704: CheA signal transduction histidine kinase [K03407; EC 2.7.13.3]
- Celf_0710: response regulator receiver protein [K03413]
- Celf_0712: response regulator receiver protein [K03413]
- Celf_0708: response regulator receiver modulated CheB methylesterase [K03412; EC 3.1.1.61, 3.5.1.44]
- Celf_0783: putative PAS/PAC sensor protein [K11354; EC 2.7.13.3]
- Celf_3349: TRAP dicarboxylate transporter, DctP subunit [K11688]
- Celf_3348: Tripartite ATP-independent periplasmic transporter DctQ component [K11689]
- Celf_3347: TRAP dicarboxylate transporter, DctM subunit [K11690]
- Celf_3389: transcriptional regulator, Crp/Fnr family [K10914]
- Celf_2429: cytochrome bd ubiquinol oxidase subunit I [K00425; EC 7.1.1.7]
- Celf_2430: cytochrome d ubiquinol oxidase, subunit II [K00426; EC 7.1.1.7]
- Celf_0715: protein tyrosine phosphatase [K25307; EC 3.1.3.48]
- Celf_3744: protein tyrosine phosphatase [K25307; EC 3.1.3.48]
- Celf_0019: glycoside hydrolase family 9 [K01179; EC 3.2.1.4]
- Celf_0045: glycoside hydrolase family 9 [K01179; EC 3.2.1.4]
- Celf_0233: Cellulase [K01179; EC 3.2.1.4]
- Celf_0376: Cellulase [K01179; EC 3.2.1.4]
- Celf_1230: 1,4-beta cellobiohydrolase [K01179; EC 3.2.1.4]
- Celf_1481: glycoside hydrolase family 9 [K01179; EC 3.2.1.4]
- Celf_1537: glycoside hydrolase family 9 [K01179; EC 3.2.1.4]
- Celf_1705: glycoside hydrolase family 9 [K01179; EC 3.2.1.4]
- Celf_1924: glycoside hydrolase family 5 [K01179; EC 3.2.1.4]
- Celf_3184: 1,4-beta cellobiohydrolase [K01179; EC 3.2.1.4]
- Celf_1925: 1,4-beta cellobiohydrolase [K19668; EC 3.2.1.91]

The pathway described above: Two-component system - Cellulomonas fimi
KEGG pathway cfi02020
Class: Environmental Information Processing > Signal transduction
